Pathway: Nucleotide excision repair - Nisaea acidiphila
KEGG pathway naci03420
Organism: Nisaea acidiphila (Prokaryotes > Bacteria > Alphaproteobacteria > Nisaea)
The steps and any description are KEGG's general ones. This genome's genes are matched to them by orthology.
Class: Genetic Information Processing > Replication and repair

[Genes]
* mfd (NUH88_00220): transcription-repair coupling factor [K03723; EC 5.6.2.4]
* uvrA (NUH88_00115): excinuclease ABC subunit UvrA [K03701]
* uvrB (NUH88_17155): excinuclease ABC subunit UvrB [K03702]
* uvrC (NUH88_17135): excinuclease ABC subunit UvrC [K03703]
* NUH88_16920: UvrD-helicase domain-containing protein [K03657; EC 5.6.2.4]
* polA (NUH88_09055): DNA polymerase I [K02335; EC 2.7.7.7]
* ligA (NUH88_16950): NAD-dependent DNA ligase LigA [K01972; EC 6.5.1.2]
